One subsystem of KBase model GCF_000499765.1, a genome-scale metabolic model of Methanobacterium sp. MB1: 3 reactions.
The model file names no subsystems; reactions are grouped by the subsystem or pathway that their identifiers have in BiGG, VMH, KEGG or MetaCyc, so a group may be only a fragment of its pathway.

reaction | equation | compartment | EC | gene rule | PMID
glutamate racemase | L-Glutamate => D-Glutamate | cytosol | 5.1.1.3 | - | -
UDP-N-acetylmuramoyl-L-alanine:D-glutamate ligase(ADP-forming) | ATP + D-Glutamate + UDP-N-acetylmuramoyl-L-alanine => ADP + Phosphate + H+ + UDP-N-acetylmuramoyl-L-alanyl-D-glutamate | cytosol | 6.3.2.9 | - | -
UDP-N-acetylmuramate:L-alanine ligase (ADP-forming) | ATP + L-Alanine + UDP-MurNAc => ADP + Phosphate + H+ + UDP-N-acetylmuramoyl-L-alanine | cytosol | 6.3.2.8 | - | -

Subsystem: D-Glutamine and D-glutamate metabolism